MapMan bin: transport > NDP-sugars at the ER
Species: Chlamydomonas reinhardtii
Database: MapMan bin assignment (MapMan 3, JGI v5.5)
Identifier: 34.11
Parent bin: transport

Genes assigned to this bin (2):
- CHLRE_01g032050v5 (uncharacterized protein)
- CHLRE_02g081500v5 (uncharacterized protein)
